Organism: Camelina sativa
Source: PlantRegMap
Method: promoter motif matches that lie in conserved elements or pass the FunTFBS conservation filter

Targets with a functional binding site (FunTFBS) (39):
Csa03g013300, Csa11g103670, Csa19g013470, Csa06g052600, Csa15g032090, Csa09g064220, Csa15g016820, Csa20g026810, Csa11g041270, Csa11g051780, Csa09g064230, Csa14g025260, Csa03g055830, Csa15g016810, Csa05g085550, Csa13g008140, Csa08g058370, Csa20g081280, Csa14g038450, Csa12g029270, Csa15g006830, Csa12g061740, Csa10g018000, Csa11g021210, Csa03g034010,
Csa19g017080, Csa04g034950, Csa18g024260, Csa13g053430, Csa17g046030, Csa19g039940, Csa20g008360, Csa15g006820, Csa16g004430, Csa20g026820, Csa09g097200, Csa16g003060, Csa19g017070, Csa01g023140

Regulon: Csa01g009950 targets
